TRNA-queuosine biosynthesis in Thermus parvatiensis

Class: tRNA modification. Proteins placed by automatic annotation (unreviewed entries).

Member: tRNA-guanosine(34) preQ1 transglycosylase (EC 2.4.2.29). Genes: tgt (RLTM_06848, H7GGM9)
  7-aminomethyl-7-carbaguanine + guanosine(34) in tRNA = 7-aminomethyl-7-carbaguanosine(34) in tRNA + guanine [RHEA:24104]
Member: S-adenosylmethionine:tRNA ribosyltransferase-isomerase (EC 2.4.99.17). Genes: queA (AV541_05475, A0A0X8D808)
  7-aminomethyl-7-carbaguanosine(34) in tRNA + S-adenosyl-L-methionine = epoxyqueuosine(34) in tRNA + adenine + L-methionine + 2 H(+) [RHEA:32155]
